Fatty acid beta-oxidation in Phenylobacterium zucineum HLK1

Class: Lipid metabolism. Proteins placed by automatic annotation (unreviewed entries).

Member: 3-hydroxyacyl-CoA dehydrogenase (EC 1.1.1.35). Genes: PHZ_c3217 (B4RAM8)
  a (3S)-3-hydroxyacyl-CoA + NAD(+) = a 3-oxoacyl-CoA + NADH + H(+) [RHEA:22432]
Other members. Genes: PHZ_c1130 (B4R811), PHZ_c3328 (B4RB92)
